Organism: Cucurbita maxima. Proteins placed by automatic annotation (unreviewed entries).

Member: 3-hydroxyisobutyrate dehydrogenase (EC 1.1.1.31). Genes: LOC111495162 (A0A6J1KER6)
  3-hydroxy-2-methylpropanoate + NAD(+) = 2-methyl-3-oxopropanoate + NADH + H(+) [RHEA:17681]

Pathway: L-valine degradation (amino-acid degradation) in Cucurbita maxima.
